Organism: Sorghum bicolor
Source: SorghumBicolorCyc table of 20230103 (computationally predicted pathway/genome database)

Reactions in order:
1. (S)-(+)-allantoin [out] + H+ [out] => (S)-(+)-allantoin [in] + H+ [in] (location: inner membrane (sensu Gram-negative Bacteria))
   no enzyme is linked to this step in the database
2. (S)-(+)-allantoin + H2O => H+ + allantoate (EC 3.5.2.5)
   enzyme: allantoinase, encoded by Sobic.006G270100
3. 2 H+ + allantoate + H2O => (S)-ureidoglycine + ammonium + CO2 (EC 3.5.3.9)
   enzyme: allantoate amidohydrolase, encoded by Sobic.010G220500
4. (S)-ureidoglycine + H2O => (S)-ureidoglycolate + ammonium (EC 3.5.3.26)
   enzyme: (S)-ureidoglycine aminohydrolase, encoded by Sobic.002G309900
5. 2 H+ + H2O + (S)-ureidoglycolate => 2 ammonium + CO2 + glyoxylate (EC 3.5.1.116)
   enzyme: ureidoglycolate amidohydrolase, encoded by Sobic.008G153400

Genes (4): Sobic.006G270100, Sobic.010G220500, Sobic.002G309900, Sobic.008G153400

Pathway name: allantoin degradation to glyoxylate II

Identifier: PWY-5692
Pathway class: Allantoin Degradation
Sub-pathways: allantoin degradation to ureidoglycolate II (ammonia producing)
Evidence in the reference record: experimental
References: PMID 10860551

Summary (from the reference record of this pathway):
As part of the allantoin degradation pathway, allantoate can be converted to S-ureidoglycolate in two routes. In one route (EC 3.5.3.4) the nitrogen is liberated as urea and in the other (EC 3.5.3.9) it is liberated as ammonia (the later route is performed in two steps, via the intermediate a (-)-ureidoglycine). In addition, there are two possible routes from S-ureidoglycolate to glyoxylate: In one route (EC 4.3.2.3) nitrogen is liberated as urea, and the other (EC 3.5.3.19) it is liberated as ammonia. There has been an ongoing debate which of these routes is used by the soy bean plant Glycine max. Early reports found that different cultivars were utilizing different routes [PMID 16664492, 16664133, 16665292, 16666035, 10944160]. Specifically, [PMID 16666035] reported that this plant is the first organism in which the whole pathway proceeds without production of urea, and this pathway is described here. It should be noted that a later study questioned this statement, suggesting that the previous investigations may have been misled by side effects of the enzyme inhibitor used. That study proposed that both cultivars are utilizing the same degradation pathway, in which the route from allantoate to S-ureidoglycolate involves the production of ammonia, while the conversion of S-ureidoglycolate to glyoxylate was carried out by EC 4.3.2.3, resulting in production of urea [PMID 15020640] (see allantoin degradation to glyoxylate III).
